Transport, Outer Membrane in Perlucidibaca aquatica BK296
Subsystem of EMBL GEMs Perlucidibaca aquatica BK296, a genome-scale metabolic model of Perlucidibaca aquatica BK296. It holds 21 reactions and 10 genes.
The model file names no subsystems; reactions are grouped by the subsystem or pathway that their identifiers have in BiGG, VMH, KEGG or MetaCyc, so a group may be only a fragment of its pathway.

1. 3-methylbutanoic acid transport via diffusion (extracellular to periplasm) (3MBtex)
   3-Methylbutanoic acid [extracellular space] <-> 3-Methylbutanoic acid [periplasm]
   Genes: WP_068859602.1 or WP_068859853.1

2. Butanol transport via diffusion (extracellular to periplasm) (BTOHtex)
   Butanol [extracellular space] <-> Butanol [periplasm]
   Genes: WP_068859602.1 or WP_068859853.1

3. CHOLS LPAREN ex RPAREN (CHOLS_ex)
   Choline sulfate [extracellular space] <-> Choline sulfate [periplasm]
   Genes: WP_068860254.1

4. Cromate transport via diffusion (extracellular to periplasm) (CRO4tex)
   Chromate [extracellular space] <-> Chromate [periplasm]
   Genes: WP_068859602.1 or WP_068859853.1

5. Fatty acid (dodecanoate) transport via facilitated irreversible diffusion (extracellular to periplasm) (DDCAtexi)
   Dodecanoate (n-C12:0) [extracellular space] -> Dodecanoate (n-C12:0) [periplasm]
   Genes: WP_068859325.1 or WP_068860299.1

6. Fe-enterobactin transport via ton system (extracellular) (FEENTERtonex)
   Fe-enterobactin [extracellular space] + H+ [periplasm] -> H+ [cytosol] + Fe-enterobactin [periplasm]

7. Guanine transport via diffusion (extracellular to periplasm) (GUAtex)
   Guanine [extracellular space] <-> Guanine [periplasm]
   Genes: WP_068859602.1 or WP_068859853.1

8. Hexadecanoate transport via facilitated irreversible diffusion (extracellular to periplasm) (HDCAtexi)
   Hexadecanoate (n-C16:0) [extracellular space] -> Hexadecanoate (n-C16:0) [periplasm]
   Genes: WP_068859325.1 or WP_068860299.1

9. Hexadecenoate transport via facilitated irreversible diffusion (extracellular to periplasm) (HDCEAtexi)
   Hexadecenoate (n-C16:1) [extracellular space] -> Hexadecenoate (n-C16:1) [periplasm]
   Genes: WP_068859325.1 or WP_068860299.1

10. KDO(2)-lipid IV A transport via vector (periplasm to extracellular) (K2L4Atex)
   KDO(2)-lipid IV(A) [periplasm] -> KDO(2)-lipid IV(A) [extracellular space]

11. Octadecanoate transport via facilitated irreversible diffusion (extracellular to periplasm) (OCDCAtexi)
   Octadecanoate (n-C18:0) [extracellular space] -> Octadecanoate (n-C18:0) [periplasm]
   Genes: WP_068859325.1 or WP_068860299.1

12. Octadecenoate (n-C18:1) transport via facilitated irreversible diffusion (extracellular to periplasm) (OCDCEAtexi)
   Octadecenoate (n-C18:1) [extracellular space] -> Octadecenoate (n-C18:1) [periplasm]
   Genes: WP_068859325.1 or WP_068860299.1

13. Oxalate:Formate antiporter (extracellular to periplasm) (OXFOtex)
   Oxalate [extracellular space] <-> Oxalate [periplasm]
   Genes: WP_068859602.1 or WP_068859853.1

14. Propanol transport via diffusion (extracellular to periplasm) (PPOHtex)
   1-Propanol [extracellular space] <-> 1-Propanol [periplasm]
   Genes: WP_068859602.1 or WP_068859853.1

15. Toluene  outer membrane porin transport (TOLtex)
   Toluene [extracellular space] <-> Toluene [periplasm]
   Genes: WP_068859602.1 or WP_068859853.1 or WP_082968608.1

16. Tetradecanoate transport via facilitated irreversible diffusion (extracellular to periplasm) (TTDCAtexi)
   Tetradecanoate (n-C14:0) [extracellular space] -> Tetradecanoate (n-C14:0) [periplasm]
   Genes: WP_068859325.1 or WP_068860299.1

17. Tetradecenoate transport via facilitated irreversible diffusion (extracellular to periplasm) (TTDCEAtexi)
   Tetradecenoate (n-C14:1) [extracellular space] -> Tetradecenoate (n-C14:1) [periplasm]
   Genes: WP_068859325.1 or WP_068860299.1

18. Novobiocin transport via diffusion (extracellular to periplasm) (NOVBCNtex)
   Novobiocin [extracellular space] <-> Novobiocin [periplasm]
   Genes: none (spontaneous)

19. Novobiocin transport via TolC system (NOVBCNtpp)
   H+ [periplasm] + Novobiocin [periplasm] -> H+ [cytosol] + Novobiocin [extracellular space]
   Genes: (WP_068857902.1 and WP_068858023.1 and WP_068860399.1) or (WP_068858023.1 and WP_068860398.1 and WP_068860399.1)

20. Rifampin transport via diffusion (extracellular to periplasm) (RFAMPtex)
   Rifampin [extracellular space] <-> Rifampin [periplasm]
   Genes: none (spontaneous)

21. Rifampin transport via TolC system (RFAMPtpp)
   H+ [periplasm] + Rifampin [periplasm] -> H+ [cytosol] + Rifampin [extracellular space]
   Genes: (WP_068857902.1 and WP_068858023.1 and WP_068860399.1) or (WP_068858023.1 and WP_068860398.1 and WP_068860399.1)